A KEGG organism pathway
Organism: Roseicyclus marinus (Prokaryotes > Bacteria > Alphaproteobacteria > Roseicyclus)
Projected from a reference pathway through KEGG orthologs, so not all of it need apply to this organism.

[Genes]
- secY (MACH21_28850): protein translocase subunit SecY [K03076]
- secE (MACH21_29260): protein translocase subunit SecE [K03073]
- MACH21_06710: hypothetical protein [K03075]
- SecD (MACH21_24310): protein translocase subunit SecD [K03072]
- secF (MACH21_24300): protein translocase subunit SecF [K03074]
- YajC (MACH21_24320): preprotein translocase subunit YajC [K03210]
- yidC (MACH21_28620): membrane protein insertase YidC [K03217]
- secA (MACH21_31850): protein translocase subunit SecA [K03070; EC 7.4.2.8]
- secB (MACH21_32650): protein-export protein SecB [K03071]
- ffh (MACH21_04150): signal recognition particle protein [K03106; EC 3.6.5.4]
- ftsY (MACH21_06270): signal recognition particle receptor FtsY [K03110]
- tatA (MACH21_06230): Sec-independent protein translocase protein TatA [K03116]
- MACH21_06240: hypothetical protein [K03117]
- tatC (MACH21_06250): Sec-independent protein translocase protein TatC [K03118]
- MACH21_30620: signal peptidase I [K03100; EC 3.4.21.89]
- lspA_1 (MACH21_02830): lipoprotein signal peptidase [K03101; EC 3.4.23.36]
- lspA_2 (MACH21_25810): lipoprotein signal peptidase [K03101; EC 3.4.23.36]

The pathway described above: Protein export - Roseicyclus marinus
KEGG pathway rmai03060
Class: Genetic Information Processing > Folding, sorting and degradation
